A KEGG organism pathway
Organism: Vibrio cholerae O1 O395 (Prokaryotes > Bacteria > other Gammaproteobacteria > Vibrio)
Derived from the reference map by orthology, which does not show that the pathway is active here.

Reaction sequence 1:
1. Acetyl-[acyl-carrier protein] + Malonyl-[acyl-carrier protein] => Acetoacetyl-[acp]. Acetyl-[acyl-carrier protein] + Malonyl-[acyl-carrier protein] <=> Acetoacetyl-[acp] + CO2 + Acyl-carrier protein (R04355, EC 2.3.1.179, 2.3.1.41). Catalysed by 3-oxoacyl-[acyl-carrier-protein] synthase I: fabB (VC0395_A1693); 3-oxoacyl-[acyl-carrier-protein] synthase II: fabF (VC0395_A1605).
2. Acetoacetyl-[acp] <=> (3R)-3-Hydroxybutanoyl-[acyl-carrier protein]. (3R)-3-Hydroxybutanoyl-[acyl-carrier protein] + NADP+ <=> Acetoacetyl-[acp] + NADPH + H+ (R04533, EC 1.1.1.100). Catalysed by 3-oxoacyl-[acyl-carrier protein] reductase: fabG (VC0395_A1607).
3. (3R)-3-Hydroxybutanoyl-[acyl-carrier protein] <=> But-2-enoyl-[acyl-carrier protein]. (3R)-3-Hydroxybutanoyl-[acyl-carrier protein] <=> But-2-enoyl-[acyl-carrier protein] + H2O (R04428, EC 4.2.1.59). Catalysed by 3-hydroxyacyl-[acyl-carrier protein] dehydratase / trans-2-decenoyl-[acyl-carrier protein] isomerase: fabA (VC0395_A1091); 3-hydroxyacyl-[acyl-carrier-protein] dehydratase: fabZ (VC0395_A1840).
4. But-2-enoyl-[acyl-carrier protein] <=> Butyryl-[acp]. Butyryl-[acp] + NAD+ <=> But-2-enoyl-[acyl-carrier protein] + NADH + H+ (R04429, EC 1.3.1.9). Catalysed by enoyl-[acyl-carrier protein] reductase / trans-2-enoyl-CoA reductase (NAD+): VC0395_A1339, VC0395_0725.
5. Butyryl-[acp] + Malonyl-[acyl-carrier protein] => 3-Oxohexanoyl-[acp]. Butyryl-[acp] + Malonyl-[acyl-carrier protein] <=> 3-Oxohexanoyl-[acp] + CO2 + Acyl-carrier protein (R04952, EC 2.3.1.179, 2.3.1.41). Catalysed by 3-oxoacyl-[acyl-carrier-protein] synthase I: fabB; 3-oxoacyl-[acyl-carrier-protein] synthase II: fabF.
6. 3-Oxohexanoyl-[acp] <=> (3R)-3-Hydroxyhexanoyl-[acyl-carrier protein]. (3R)-3-Hydroxyhexanoyl-[acyl-carrier protein] + NADP+ <=> 3-Oxohexanoyl-[acp] + NADPH + H+ (R04953, EC 1.1.1.100). Catalysed by 3-oxoacyl-[acyl-carrier protein] reductase: fabG.
7. (3R)-3-Hydroxyhexanoyl-[acyl-carrier protein] <=> trans-Hex-2-enoyl-[acp]. (3R)-3-Hydroxyhexanoyl-[acyl-carrier protein] <=> trans-Hex-2-enoyl-[acp] + H2O (R04954, EC 4.2.1.59). Catalysed by 3-hydroxyacyl-[acyl-carrier protein] dehydratase / trans-2-decenoyl-[acyl-carrier protein] isomerase: fabA; 3-hydroxyacyl-[acyl-carrier-protein] dehydratase: fabZ.
8. trans-Hex-2-enoyl-[acp] <=> Hexanoyl-[acp]. Hexanoyl-[acp] + NAD+ <=> trans-Hex-2-enoyl-[acp] + NADH + H+ (R04955, EC 1.3.1.9). Catalysed by enoyl-[acyl-carrier protein] reductase / trans-2-enoyl-CoA reductase (NAD+): VC0395_A1339, VC0395_0725.
9. Hexanoyl-[acp] + Malonyl-[acyl-carrier protein] => 3-Oxooctanoyl-[acp]. Hexanoyl-[acp] + Malonyl-[acyl-carrier protein] <=> 3-Oxooctanoyl-[acp] + CO2 + Acyl-carrier protein (R04957, EC 2.3.1.179, 2.3.1.41). Catalysed by 3-oxoacyl-[acyl-carrier-protein] synthase I: fabB; 3-oxoacyl-[acyl-carrier-protein] synthase II: fabF.
10. 3-Oxooctanoyl-[acp] <=> (3R)-3-Hydroxyoctanoyl-[acyl-carrier protein]. (3R)-3-Hydroxyoctanoyl-[acyl-carrier protein] + NADP+ <=> 3-Oxooctanoyl-[acp] + NADPH + H+ (R04536, EC 1.1.1.100). Catalysed by 3-oxoacyl-[acyl-carrier protein] reductase: fabG.
11. (3R)-3-Hydroxyoctanoyl-[acyl-carrier protein] <=> trans-Oct-2-enoyl-[acp]. (3R)-3-Hydroxyoctanoyl-[acyl-carrier protein] <=> trans-Oct-2-enoyl-[acp] + H2O (R04537, EC 4.2.1.59). Catalysed by 3-hydroxyacyl-[acyl-carrier protein] dehydratase / trans-2-decenoyl-[acyl-carrier protein] isomerase: fabA; 3-hydroxyacyl-[acyl-carrier-protein] dehydratase: fabZ.
12. trans-Oct-2-enoyl-[acp] <=> Octanoyl-[acp]. Octanoyl-[acp] + NAD+ <=> trans-Oct-2-enoyl-[acp] + NADH + H+ (R04958, EC 1.3.1.9). Catalysed by enoyl-[acyl-carrier protein] reductase / trans-2-enoyl-CoA reductase (NAD+): VC0395_A1339, VC0395_0725.
13. Octanoyl-[acp] + Malonyl-[acyl-carrier protein] => 3-Oxodecanoyl-[acp]. Octanoyl-[acp] + Malonyl-[acyl-carrier protein] <=> 3-Oxodecanoyl-[acp] + CO2 + Acyl-carrier protein (R04960, EC 2.3.1.179, 2.3.1.41). Catalysed by 3-oxoacyl-[acyl-carrier-protein] synthase I: fabB; 3-oxoacyl-[acyl-carrier-protein] synthase II: fabF.
14. 3-Oxodecanoyl-[acp] <=> (3R)-3-Hydroxydecanoyl-[acyl-carrier protein]. (3R)-3-Hydroxydecanoyl-[acyl-carrier protein] + NADP+ <=> 3-Oxodecanoyl-[acp] + NADPH (R04534, EC 1.1.1.100). Catalysed by 3-oxoacyl-[acyl-carrier protein] reductase: fabG.
15. (3R)-3-Hydroxydecanoyl-[acyl-carrier protein] <=> trans-Dec-2-enoyl-[acp]. (3R)-3-Hydroxydecanoyl-[acyl-carrier protein] <=> trans-Dec-2-enoyl-[acp] + H2O (R04535, EC 4.2.1.59). Catalysed by 3-hydroxyacyl-[acyl-carrier protein] dehydratase / trans-2-decenoyl-[acyl-carrier protein] isomerase: fabA; 3-hydroxyacyl-[acyl-carrier-protein] dehydratase: fabZ.
16. trans-Dec-2-enoyl-[acp] <=> Decanoyl-[acp]. Decanoyl-[acp] + NAD+ <=> trans-Dec-2-enoyl-[acp] + NADH + H+ (R04961, EC 1.3.1.9). Catalysed by enoyl-[acyl-carrier protein] reductase / trans-2-enoyl-CoA reductase (NAD+): VC0395_A1339, VC0395_0725.
17. Decanoyl-[acp] + Malonyl-[acyl-carrier protein] => 3-Oxododecanoyl-[acp]. Decanoyl-[acp] + Malonyl-[acyl-carrier protein] <=> 3-Oxododecanoyl-[acp] + CO2 + Acyl-carrier protein (R04963, EC 2.3.1.179, 2.3.1.41). Catalysed by 3-oxoacyl-[acyl-carrier-protein] synthase I: fabB; 3-oxoacyl-[acyl-carrier-protein] synthase II: fabF.
18. 3-Oxododecanoyl-[acp] <=> (3R)-3-Hydroxydodecanoyl-[acyl-carrier protein]. (3R)-3-Hydroxydodecanoyl-[acyl-carrier protein] + NADP+ <=> 3-Oxododecanoyl-[acp] + NADPH + H+ (R04964, EC 1.1.1.100). Catalysed by 3-oxoacyl-[acyl-carrier protein] reductase: fabG.
19. (3R)-3-Hydroxydodecanoyl-[acyl-carrier protein] <=> trans-Dodec-2-enoyl-[acp]. (3R)-3-Hydroxydodecanoyl-[acyl-carrier protein] <=> trans-Dodec-2-enoyl-[acp] + H2O (R04965, EC 4.2.1.59). Catalysed by 3-hydroxyacyl-[acyl-carrier protein] dehydratase / trans-2-decenoyl-[acyl-carrier protein] isomerase: fabA; 3-hydroxyacyl-[acyl-carrier-protein] dehydratase: fabZ.
20. trans-Dodec-2-enoyl-[acp] <=> Dodecanoyl-[acyl-carrier protein]. Dodecanoyl-[acyl-carrier protein] + NAD+ <=> trans-Dodec-2-enoyl-[acp] + NADH + H+ (R04724, EC 1.3.1.9). Catalysed by enoyl-[acyl-carrier protein] reductase / trans-2-enoyl-CoA reductase (NAD+): VC0395_A1339, VC0395_0725.
21. Dodecanoyl-[acyl-carrier protein] + Malonyl-[acyl-carrier protein] => 3-Oxotetradecanoyl-[acp]. Dodecanoyl-[acyl-carrier protein] + Malonyl-[acyl-carrier protein] <=> 3-Oxotetradecanoyl-[acp] + CO2 + Acyl-carrier protein (R04726, EC 2.3.1.179, 2.3.1.41). Catalysed by 3-oxoacyl-[acyl-carrier-protein] synthase I: fabB; 3-oxoacyl-[acyl-carrier-protein] synthase II: fabF.
22. 3-Oxotetradecanoyl-[acp] <=> (3R)-3-Hydroxytetradecanoyl-[acyl-carrier protein]. (3R)-3-Hydroxytetradecanoyl-[acyl-carrier protein] + NADP+ <=> 3-Oxotetradecanoyl-[acp] + NADPH + H+ (R04566, EC 1.1.1.100). Catalysed by 3-oxoacyl-[acyl-carrier protein] reductase: fabG.
23. (3R)-3-Hydroxytetradecanoyl-[acyl-carrier protein] <=> trans-Tetradec-2-enoyl-[acp]. (3R)-3-Hydroxytetradecanoyl-[acyl-carrier protein] <=> trans-Tetradec-2-enoyl-[acp] + H2O (R04568, EC 4.2.1.59). Catalysed by 3-hydroxyacyl-[acyl-carrier protein] dehydratase / trans-2-decenoyl-[acyl-carrier protein] isomerase: fabA; 3-hydroxyacyl-[acyl-carrier-protein] dehydratase: fabZ.
24. trans-Tetradec-2-enoyl-[acp] <=> Tetradecanoyl-[acp]. Tetradecanoyl-[acp] + NAD+ <=> trans-Tetradec-2-enoyl-[acp] + NADH + H+ (R04966, EC 1.3.1.9). Catalysed by enoyl-[acyl-carrier protein] reductase / trans-2-enoyl-CoA reductase (NAD+): VC0395_A1339, VC0395_0725.
25. Tetradecanoyl-[acp] + Malonyl-[acyl-carrier protein] => 3-Oxohexadecanoyl-[acp]. Tetradecanoyl-[acp] + Malonyl-[acyl-carrier protein] <=> 3-Oxohexadecanoyl-[acp] + CO2 + Acyl-carrier protein (R04968, EC 2.3.1.179, 2.3.1.41). Catalysed by 3-oxoacyl-[acyl-carrier-protein] synthase I: fabB; 3-oxoacyl-[acyl-carrier-protein] synthase II: fabF.
26. 3-Oxohexadecanoyl-[acp] <=> (3R)-3-Hydroxypalmitoyl-[acyl-carrier protein]. (3R)-3-Hydroxypalmitoyl-[acyl-carrier protein] + NADP+ <=> 3-Oxohexadecanoyl-[acp] + NADPH + H+ (R04543, EC 1.1.1.100). Catalysed by 3-oxoacyl-[acyl-carrier protein] reductase: fabG.
27. (3R)-3-Hydroxypalmitoyl-[acyl-carrier protein] <=> trans-Hexadec-2-enoyl-[acp]. (3R)-3-Hydroxypalmitoyl-[acyl-carrier protein] <=> trans-Hexadec-2-enoyl-[acp] + H2O (R04544, EC 4.2.1.59). Catalysed by 3-hydroxyacyl-[acyl-carrier protein] dehydratase / trans-2-decenoyl-[acyl-carrier protein] isomerase: fabA; 3-hydroxyacyl-[acyl-carrier-protein] dehydratase: fabZ.
28. trans-Hexadec-2-enoyl-[acp] <=> Hexadecanoyl-[acp]. Hexadecanoyl-[acp] + NAD+ <=> trans-Hexadec-2-enoyl-[acp] + NADH + H+ (R04969, EC 1.3.1.9). Catalysed by enoyl-[acyl-carrier protein] reductase / trans-2-enoyl-CoA reductase (NAD+): VC0395_A1339, VC0395_0725.

Reaction sequence 2 (genes listed for only part of it):
1. Acetyl-CoA <=> Malonyl-CoA. ATP + Acetyl-CoA + HCO3- <=> ADP + Orthophosphate + Malonyl-CoA (R00742, EC 6.4.1.2). Catalysed by acetyl-CoA carboxylase, biotin carboxylase subunit: accC (VC0395_A2688); acetyl-CoA carboxylase carboxyl transferase subunit alpha: accA (VC0395_A1835); acetyl-CoA carboxylase carboxyl transferase subunit beta: accD (VC0395_A0521); acetyl-CoA carboxylase biotin carboxyl carrier protein: accB (VC0395_A2689).
2. Malonyl-CoA => Malonyl-[acyl-carrier protein]. Malonyl-CoA + Acyl-carrier protein <=> CoA + Malonyl-[acyl-carrier protein] (R01626, EC 2.3.1.39). Catalysed by [acyl-carrier-protein] S-malonyltransferase: fabD (VC0395_A1608).
3. From the substrate of step 1: Acetyl-CoA => Acetyl-[acyl-carrier protein]. Reaction R01624. No gene is listed for this step.
4. Acetyl-[acyl-carrier protein] + Malonyl-[acyl-carrier protein] => Acetoacetyl-[acp]. Reaction R04355 (fabB, fabF), as in step 1 of reaction sequence 1.
  Alternative to steps 3-4: Acetyl-CoA + Malonyl-[acyl-carrier protein] => Acetoacetyl-[acp]. Acetyl-CoA + Malonyl-[acyl-carrier protein] <=> Acetoacetyl-[acp] + CoA + CO2 (R10707, EC 2.3.1.180). Catalysed by 3-oxoacyl-[acyl-carrier-protein] synthase III: fabH-1 (VC0395_A1609), fabH-2 (VC0395_0689).

Further reactions:
  Hexadecanoic acid => Palmitoyl-CoA. ATP + Hexadecanoic acid + CoA <=> AMP + Palmitoyl-CoA + Diphosphate (R01280, EC 6.2.1.3). Catalysed by long-chain-fatty-acid---CoA ligase: fadD (VC0395_A1570), VC0395_A2060, VC0395_A1920, rfbL (VC0395_A2629).
  Acyl-[acyl-carrier protein] + Malonyl-[acyl-carrier protein] => 3-Oxoacyl-[acyl-carrier protein]. Acyl-[acyl-carrier protein] + Malonyl-[acyl-carrier protein] <=> 3-Oxoacyl-[acyl-carrier protein] + CO2 + Acyl-carrier protein (R02768, EC 2.3.1.179, 2.3.1.41). Catalysed by 3-oxoacyl-[acyl-carrier-protein] synthase I: fabB; 3-oxoacyl-[acyl-carrier-protein] synthase II: fabF.
  3-Oxoacyl-[acyl-carrier protein] <=> (3R)-3-Hydroxyacyl-[acyl-carrier protein]. (3R)-3-Hydroxyacyl-[acyl-carrier protein] + NADP+ <=> 3-Oxoacyl-[acyl-carrier protein] + NADPH + H+ (R02767, EC 1.1.1.100). Catalysed by 3-oxoacyl-[acyl-carrier protein] reductase: fabG.
  (3R)-3-Hydroxyacyl-[acyl-carrier protein] <=> trans-2,3-Dehydroacyl-[acyl-carrier protein]. (3R)-3-Hydroxyacyl-[acyl-carrier protein] <=> trans-2,3-Dehydroacyl-[acyl-carrier protein] + H2O (R10208, EC 4.2.1.59). Catalysed by 3-hydroxyacyl-[acyl-carrier protein] dehydratase / trans-2-decenoyl-[acyl-carrier protein] isomerase: fabA; 3-hydroxyacyl-[acyl-carrier-protein] dehydratase: fabZ.
  trans-2,3-Dehydroacyl-[acyl-carrier protein] <=> Acyl-[acyl-carrier protein]. Acyl-[acyl-carrier protein] + NAD+ <=> trans-2,3-Dehydroacyl-[acyl-carrier protein] + NADH + H+ (R01403, EC 1.3.1.9). Catalysed by enoyl-[acyl-carrier protein] reductase / trans-2-enoyl-CoA reductase (NAD+): VC0395_A1339, VC0395_0725.
  Hexadecanoyl-[acp] + Malonyl-[acyl-carrier protein] => 3-Oxostearoyl-[acp]. Hexadecanoyl-[acp] + Malonyl-[acyl-carrier protein] <=> 3-Oxostearoyl-[acp] + Acyl-carrier protein + CO2 (R07762, EC 2.3.1.179, 2.3.1.41). Catalysed by 3-oxoacyl-[acyl-carrier-protein] synthase I: fabB; 3-oxoacyl-[acyl-carrier-protein] synthase II: fabF.
  3-Oxostearoyl-[acp] <=> (3R)-3-Hydroxyoctadecanoyl-[acyl-carrier protein]. 3-Oxostearoyl-[acp] + NADPH + H+ <=> (3R)-3-Hydroxyoctadecanoyl-[acyl-carrier protein] + NADP+ (R07763, EC 1.1.1.100). Catalysed by 3-oxoacyl-[acyl-carrier protein] reductase: fabG.
  (3R)-3-Hydroxyoctadecanoyl-[acyl-carrier protein] <=> (2E)-Octadecenoyl-[acp]. (3R)-3-Hydroxyoctadecanoyl-[acyl-carrier protein] <=> (2E)-Octadecenoyl-[acp] + H2O (R07764, EC 2.3.1.-, 4.2.1.-). Catalysed by 3-hydroxyacyl-[acyl-carrier-protein] dehydratase: fabZ.
  trans-Dec-2-enoyl-[acp] <=> cis-Dec-3-enoyl-[acp] (R07639, EC 5.3.3.14). Catalysed by 3-hydroxyacyl-[acyl-carrier protein] dehydratase / trans-2-decenoyl-[acyl-carrier protein] isomerase: fabA.
  Long-chain fatty acid => Long-chain acyl-CoA. ATP + Long-chain fatty acid + CoA <=> AMP + Diphosphate + Long-chain acyl-CoA (R00390, EC 6.2.1.3). Catalysed by long-chain-fatty-acid---CoA ligase: fadD, VC0395_A2060, VC0395_A1920, rfbL.

Compounds on the reference map, across all species:
Acetyl-CoA; Malonyl-CoA; Palmitoyl-CoA; Acyl-[acyl-carrier protein]; Acyl-carrier protein; Hexadecanoic acid; Malonate; Long-chain fatty acid; 3-Oxoacyl-[acyl-carrier protein]; trans-2,3-Dehydroacyl-[acyl-carrier protein]; (9Z)-Octadecenoic acid; Oleoyl-[acyl-carrier protein]; Malonyl-[acyl-carrier protein]; (3R)-3-Hydroxyacyl-[acyl-carrier protein]; Octadecanoic acid; Decanoic acid; Dodecanoic acid; Long-chain acyl-CoA; Acetyl-[acyl-carrier protein]; Octadecanoyl-[acyl-carrier protein]; cis-Dec-3-enoyl-[acp]; But-2-enoyl-[acyl-carrier protein]; (3R)-3-Hydroxybutanoyl-[acyl-carrier protein]; (3R)-3-Hydroxydecanoyl-[acyl-carrier protein]; (3R)-3-Hydroxyoctanoyl-[acyl-carrier protein]; (3R)-3-Hydroxypalmitoyl-[acyl-carrier protein]; (3R)-3-Hydroxytetradecanoyl-[acyl-carrier protein]; Dodecanoyl-[acyl-carrier protein]; Acetoacetyl-[acp]; Butyryl-[acp]; 3-Oxohexanoyl-[acp]; (3R)-3-Hydroxyhexanoyl-[acyl-carrier protein]; trans-Hex-2-enoyl-[acp]; Hexanoyl-[acp]; 3-Oxooctanoyl-[acp]; trans-Oct-2-enoyl-[acp]; Octanoyl-[acp]; 3-Oxodecanoyl-[acp]; trans-Dec-2-enoyl-[acp]; Decanoyl-[acp]; 3-Oxododecanoyl-[acp]; (3R)-3-Hydroxydodecanoyl-[acyl-carrier protein]; trans-Dodec-2-enoyl-[acp]; 3-Oxotetradecanoyl-[acp]; trans-Tetradec-2-enoyl-[acp]; Tetradecanoyl-[acp]; 3-Oxohexadecanoyl-[acp]; trans-Hexadec-2-enoyl-[acp]; Hexadecanoyl-[acp]; Octanoic acid; Tetradecanoic acid; (9Z)-Hexadecenoic acid; 3-Oxostearoyl-[acp]; (3R)-3-Hydroxyoctadecanoyl-[acyl-carrier protein]; (2E)-Octadecenoyl-[acp]; Hexadecenoyl-[acyl-carrier protein]; Long-chain acyl-[acyl-carrier protein]; n-7 Unsaturated acyl-[acyl-carrier protein]

The pathway described above: Fatty acid biosynthesis - Vibrio cholerae O1 O395
KEGG pathway vco00061
Class: Metabolism > Lipid metabolism

Modules complete in this genome:
  beta-Oxidation, acyl-CoA synthesis (M00086)
  Fatty acid biosynthesis, initiation (M00082)
  Fatty acid biosynthesis, elongation (M00083)

Related pathways:
  Citrate cycle (TCA cycle); Fatty acid degradation; beta-Alanine metabolism; Glycerolipid metabolism; Glycerophospholipid metabolism; Pyruvate metabolism; Lipoic acid metabolism
